Organism: Brevundimonas subvibrioides ATCC 15264, genome GCF_000144605.1 (Alphaproteobacteria); 5 of 12 orthologous groups of one pathway present.

- MenH, 2-succinyl-6-hydroxy-2,4-cyclohexadiene-1-carboxylate synthase (COG0596; EC 4.2.99.20): BRESU_RS00045 (WP_013267428.1, 321 aa), BRESU_RS00775 (WP_013267573.1, 296 aa), BRESU_RS01650 (WP_013267748.1, 293 aa), BRESU_RS01740 (WP_013267764.1, 248 aa), BRESU_RS02815 (WP_013267980.1, 327 aa), BRESU_RS03055 (WP_013268030.1, 296 aa), BRESU_RS04545 (WP_013268327.1, 312 aa), BRESU_RS08575 (WP_013269145.1, 255 aa), BRESU_RS09960 (WP_013269417.1, 258 aa), BRESU_RS10560 (WP_013269539.1, 247 aa), BRESU_RS10690 (WP_013269565.1, 274 aa), BRESU_RS11385 (WP_013269704.1, 324 aa), BRESU_RS14635 (WP_013270335.1, 483 aa), BRESU_RS15245 (WP_013270457.1, 295 aa), BRESU_RS15370 (WP_013270483.1, 319 aa), BRESU_RS16840 (WP_013268477.1, 295 aa)
  5-enolpyruvoyl-6-hydroxy-2-succinyl-cyclohex-3-ene-1-carboxylate = (1R,6R)-6-hydroxy-2-succinyl-cyclohexa-2,4-diene-1-carboxylate + pyruvate
- MenE/FadK, O-succinylbenzoic acid-CoA ligase (COG0318; EC 6.2.1.26): BRESU_RS10055 (WP_041762407.1, 567 aa), BRESU_RS10125 (WP_013269452.1, 608 aa), BRESU_RS11550 (WP_013269738.1, 548 aa), BRESU_RS11740 (WP_013269775.1, 518 aa), BRESU_RS12050 (WP_013269834.1, 505 aa), BRESU_RS15760 (WP_083777570.1, 601 aa)
  2-succinylbenzoate + ATP + CoA = 2-succinylbenzoyl-CoA + AMP + diphosphate
- FadM, 1,4-dihydroxy-2-naphthoyl-CoA hydrolase (COG0824; EC 3.1.2.28): BRESU_RS04275 (WP_013268275.1, 148 aa), BRESU_RS15575 (WP_013270524.1, 141 aa), BRESU_RS15955 (WP_013270600.1, 143 aa)
  1,4-dihydroxy-2-naphthoyl-CoA + H2O = 1,4-dihydroxy-2-naphthoate + CoA + H(+)
- Add, 6-amino-6-deoxyfutalosine deaminase (COG1816; EC 3.5.4.40): BRESU_RS13540 (WP_013270128.1, 336 aa)
  6-amino-6-deoxyfutalosine + H2O + H(+) = futalosine + NH4(+)
- MtnN, Futalosine hydrolase (COG0775; EC 3.2.2.26): BRESU_RS03275 (WP_013268073.1, 485 aa), BRESU_RS08080 (WP_013269050.1, 219 aa)
  futalosine + H2O = dehypoxanthine futalosine + hypoxanthine
Not found in this genome: MenF (COG1169), MenD (COG1165), MenC (COG1441), MenB (COG0447), MenA (COG1575), MqnA (COG1427), MqnD (COG2107)

Pathway or system: Menaquinone biosynthesis.
